5-phospho-alpha-D-ribose 1-diphosphate biosynthesis in Loktanella atrilutea

Class: Metabolic intermediate biosynthesis. Proteins placed by automatic annotation (unreviewed entries).

Sub-pathway: 5-phospho-alpha-D-ribose 1-diphosphate from D-ribose 5-phosphate (route I)
Step 1 of 1: ribose-phosphate diphosphokinase (EC 2.7.6.1). Genes: prs (SAMN05444339_102372, A0A1M4X7J0)
  D-ribose 5-phosphate + ATP = 5-phospho-alpha-D-ribose 1-diphosphate + AMP + H(+) [RHEA:15609]

Not placed at a step:
Member: phosphopentomutase (EC 5.4.2.7). Genes: deoB (SAMN05444339_105148, A0A1M5AYA4)
  2-deoxy-alpha-D-ribose 1-phosphate = 2-deoxy-D-ribose 5-phosphate [RHEA:27658]
  alpha-D-ribose 1-phosphate = D-ribose 5-phosphate [RHEA:18793]
